# Homologous recombination - Rickettsia montanensis
KEGG pathway rmo03440
Organism: Rickettsia montanensis (Prokaryotes > Bacteria > Alphaproteobacteria > Rickettsia)
The steps and any description are KEGG's general ones. This genome's genes are matched to them by orthology.
Class: Genetic Information Processing > Replication and repair

Homologous recombination (HR) is essential for the accurate repair of DNA double-strand breaks (DSBs), potentially lethal lesions. HR takes place in the late S-G2 phase of the cell cycle and involves the generation of a single-stranded region of DNA, followed by strand invasion, formation of a Holliday junction, DNA synthesis using the intact strand as a template, branch migration and resolution. It is investigated that RecA/Rad51 family proteins play a central role. The breast cancer susceptibility protein Brca2 and the RecQ helicase BLM (Bloom syndrome mutated) are tumor suppressors that maintain genome integrity, at least in part, through HR.

[Genes]
- MCI_00640: single-stranded-DNA-specific exonuclease RecJ [K07462; EC 3.1.-.-]
- MCI_03755: single-stranded DNA-binding protein [K03111]
- recF (MCI_04340): recombination protein F [K03629]
- recO (MCI_01290): DNA repair protein RecO [K03584]
- recR (MCI_00150): recombination protein RecR [K06187]
- recA (MCI_03155): recombinase [K03553]
- ruvA (MCI_06855): Holliday junction DNA helicase RuvA [K03550]
- ruvB (MCI_06875): Holliday junction DNA helicase RuvB [K03551; EC 5.6.2.4]
- ruvC (MCI_04995): Holliday junction resolvase [K01159; EC 3.1.21.10]
- MCI_01715: ATP-dependent DNA helicase RecG [K03655; EC 5.6.2.4]
- dnaE (MCI_03295): DNA polymerase III subunit alpha [K02337; EC 2.7.7.7]
- MCI_00020: DNA polymerase III subunit beta [K02338; EC 2.7.7.7]
- MCI_03950: DNA polymerase III subunits gamma and tau [K02343; EC 2.7.7.7]
- holA (MCI_05430): DNA polymerase III subunit delta [K02340; EC 2.7.7.7]
- MCI_05285: DNA polymerase III subunit delta' [K02341; EC 2.7.7.7]
- MCI_02850: DNA polymerase III subunit epsilon [K02342; EC 2.7.7.7]
- MCI_04025: DNA polymerase III subunit chi [K02339; EC 2.7.7.7]
- MCI_01235: primosome assembly protein PriA [K04066; EC 5.6.2.4]
